Organism: Oryza sativa Japonica Group
Source: PlantRegMap (part 1 of 11)

Genes with the motif in their promoter (17258):
ACS1, CCZ1, CEBIP, CFL1, ChrSy.fgenesh.gene.13, ChrSy.fgenesh.gene.25, ChrSy.fgenesh.gene.3, ChrSy.fgenesh.gene.30, ChrSy.fgenesh.gene.32, ChrSy.fgenesh.gene.33, ChrSy.fgenesh.gene.45, ChrSy.fgenesh.gene.46, ChrSy.fgenesh.gene.49, ChrSy.fgenesh.gene.5, ChrSy.fgenesh.gene.50, ChrSy.fgenesh.gene.6, ChrSy.fgenesh.gene.60, ChrSy.fgenesh.gene.62, ChrSy.fgenesh.gene.71, ChrSy.fgenesh.gene.78, ChrSy.fgenesh.gene.8, ChrSy.fgenesh.gene.80, ChrSy.fgenesh.gene.82, ChrSy.fgenesh.gene.84, ChrSy.fgenesh.gene.9,
ChrUn.fgenesh.gene.14, ChrUn.fgenesh.gene.2, ChrUn.fgenesh.gene.22, ChrUn.fgenesh.gene.34, ChrUn.fgenesh.gene.43, ChrUn.fgenesh.gene.49, ChrUn.fgenesh.gene.54, ChrUn.fgenesh.gene.65, ChrUn.fgenesh.gene.67, ChrUn.fgenesh.gene.69, ChrUn.fgenesh.gene.72, ChrUn.fgenesh.gene.74, ChrUn.fgenesh.gene.80, ChrUn.fgenesh.gene.81, ChrUn.fgenesh.gene.82, ChrUn.fgenesh.gene.83, ChrUn.fgenesh.gene.85, ChrUn.fgenesh.gene.88, ChrUn.fgenesh.gene.96, CPK23, CPK24, CWZF7, DCD1, DTE1, EIF4A3A,
FEN1A, GLYI-11, IRX14, ITPK3, KIN14H, KIN14I, KIN4A, KIN7J, LFNR1, LOC_Os01g01019, LOC_Os01g01030, LOC_Os01g01070, LOC_Os01g01115, LOC_Os01g01180, LOC_Os01g01230, LOC_Os01g01260, LOC_Os01g01280, LOC_Os01g01295, LOC_Os01g01302, LOC_Os01g01307, LOC_Os01g01330, LOC_Os01g01340, LOC_Os01g01369, LOC_Os01g01380, LOC_Os01g01400,
LOC_Os01g01410, LOC_Os01g01420, LOC_Os01g01430, LOC_Os01g01440, LOC_Os01g01500, LOC_Os01g01510, LOC_Os01g01570, LOC_Os01g01580, LOC_Os01g01610, LOC_Os01g01620, LOC_Os01g01680, LOC_Os01g01689, LOC_Os01g01730, LOC_Os01g01760, LOC_Os01g01810, LOC_Os01g01850, LOC_Os01g01860, LOC_Os01g01890, LOC_Os01g01910, LOC_Os01g01920, LOC_Os01g01940, LOC_Os01g01970, LOC_Os01g01980, LOC_Os01g01990, LOC_Os01g02060,
LOC_Os01g02130, LOC_Os01g02139, LOC_Os01g02160, LOC_Os01g02180, LOC_Os01g02210, LOC_Os01g02240, LOC_Os01g02310, LOC_Os01g02334, LOC_Os01g02400, LOC_Os01g02530, LOC_Os01g02560, LOC_Os01g02600, LOC_Os01g02650, LOC_Os01g02670, LOC_Os01g02860, LOC_Os01g02890, LOC_Os01g02940, LOC_Os01g02960, LOC_Os01g03020, LOC_Os01g03050, LOC_Os01g03060, LOC_Os01g03110, LOC_Os01g03130, LOC_Os01g03144, LOC_Os01g03160,
LOC_Os01g03260, LOC_Os01g03360, LOC_Os01g03380, LOC_Os01g03410, LOC_Os01g03440, LOC_Os01g03452, LOC_Os01g03510, LOC_Os01g03520, LOC_Os01g03570, LOC_Os01g03590, LOC_Os01g03650, LOC_Os01g03660, LOC_Os01g03710, LOC_Os01g03720, LOC_Os01g03770, LOC_Os01g03840, LOC_Os01g03860, LOC_Os01g03890, LOC_Os01g03930, LOC_Os01g03970, LOC_Os01g04010, LOC_Os01g04020, LOC_Os01g04090, LOC_Os01g04130, LOC_Os01g04140,
LOC_Os01g04150, LOC_Os01g04160, LOC_Os01g04220, LOC_Os01g04230, LOC_Os01g04250, LOC_Os01g04320, LOC_Os01g04324, LOC_Os01g04380, LOC_Os01g04530, LOC_Os01g04600, LOC_Os01g04610, LOC_Os01g04630, LOC_Os01g04650, LOC_Os01g04680, LOC_Os01g04699, LOC_Os01g04710, LOC_Os01g04750, LOC_Os01g04780, LOC_Os01g04800, LOC_Os01g04814, LOC_Os01g04840, LOC_Os01g04880, LOC_Os01g04900, LOC_Os01g04910, LOC_Os01g04920,
LOC_Os01g04950, LOC_Os01g04980, LOC_Os01g05000, LOC_Os01g05030, LOC_Os01g05040, LOC_Os01g05064, LOC_Os01g05105, LOC_Os01g05120, LOC_Os01g05130, LOC_Os01g05150, LOC_Os01g05160, LOC_Os01g05260, LOC_Os01g05280, LOC_Os01g05330, LOC_Os01g05450, LOC_Os01g05470, LOC_Os01g05480, LOC_Os01g05490, LOC_Os01g05500, LOC_Os01g05530, LOC_Os01g05550, LOC_Os01g05560, LOC_Os01g05570, LOC_Os01g05630, LOC_Os01g05660,
LOC_Os01g05720, LOC_Os01g05770, LOC_Os01g05790, LOC_Os01g05800, LOC_Os01g05840, LOC_Os01g05900, LOC_Os01g05940, LOC_Os01g06010, LOC_Os01g06050, LOC_Os01g06100, LOC_Os01g06110, LOC_Os01g06120, LOC_Os01g06130, LOC_Os01g06140, LOC_Os01g06170, LOC_Os01g06180, LOC_Os01g06230, LOC_Os01g06250, LOC_Os01g06320, LOC_Os01g06390, LOC_Os01g06400, LOC_Os01g06410, LOC_Os01g06420, LOC_Os01g06430, LOC_Os01g06440,
LOC_Os01g06454, LOC_Os01g06460, LOC_Os01g06540, LOC_Os01g06570, LOC_Os01g06590, LOC_Os01g06600, LOC_Os01g06610, LOC_Os01g06650, LOC_Os01g06740, LOC_Os01g06750, LOC_Os01g06760, LOC_Os01g06810, LOC_Os01g06836, LOC_Os01g06870, LOC_Os01g06890, LOC_Os01g06900, LOC_Os01g06910, LOC_Os01g06950, LOC_Os01g06980, LOC_Os01g07060, LOC_Os01g07080, LOC_Os01g07110, LOC_Os01g07240, LOC_Os01g07260, LOC_Os01g07270,
LOC_Os01g07340, LOC_Os01g07370, LOC_Os01g07376, LOC_Os01g07382, LOC_Os01g07400, LOC_Os01g07410, LOC_Os01g07430, LOC_Os01g07450, LOC_Os01g07470, LOC_Os01g07490, LOC_Os01g07500, LOC_Os01g07520, LOC_Os01g07570, LOC_Os01g07600, LOC_Os01g07610, LOC_Os01g07640, LOC_Os01g07720, LOC_Os01g07740, LOC_Os01g07750, LOC_Os01g07790, LOC_Os01g07810, LOC_Os01g07820, LOC_Os01g07840, LOC_Os01g07900, LOC_Os01g07920,
LOC_Os01g07970, LOC_Os01g08000, LOC_Os01g08060, LOC_Os01g08110, LOC_Os01g08150, LOC_Os01g08160, LOC_Os01g08200, LOC_Os01g08240, LOC_Os01g08300, LOC_Os01g08310, LOC_Os01g08400, LOC_Os01g08410, LOC_Os01g08440, LOC_Os01g08464, LOC_Os01g08470, LOC_Os01g08510, LOC_Os01g08540, LOC_Os01g08550, LOC_Os01g08560, LOC_Os01g08600, LOC_Os01g08610, LOC_Os01g08630, LOC_Os01g08650, LOC_Os01g08660, LOC_Os01g08670,
LOC_Os01g08680, LOC_Os01g08700, LOC_Os01g08730, LOC_Os01g08750, LOC_Os01g08760, LOC_Os01g08770, LOC_Os01g08790, LOC_Os01g08814, LOC_Os01g08820, LOC_Os01g08830, LOC_Os01g08860, LOC_Os01g08880, LOC_Os01g08890, LOC_Os01g08930, LOC_Os01g08960, LOC_Os01g08970, LOC_Os01g09000, LOC_Os01g09030, LOC_Os01g09110, LOC_Os01g09160, LOC_Os01g09170, LOC_Os01g09212, LOC_Os01g09220, LOC_Os01g09246, LOC_Os01g09280,
LOC_Os01g09290, LOC_Os01g09350, LOC_Os01g09384, LOC_Os01g09400, LOC_Os01g09440, LOC_Os01g09500, LOC_Os01g09510, LOC_Os01g09520, LOC_Os01g09530, LOC_Os01g09550, LOC_Os01g09560, LOC_Os01g09590, LOC_Os01g09610, LOC_Os01g09620, LOC_Os01g09650, LOC_Os01g09660, LOC_Os01g09665, LOC_Os01g09670, LOC_Os01g09710, LOC_Os01g09720, LOC_Os01g09760, LOC_Os01g09770, LOC_Os01g09790, LOC_Os01g09830, LOC_Os01g09880,
LOC_Os01g09970, LOC_Os01g10010, LOC_Os01g10020, LOC_Os01g10040, LOC_Os01g10050, LOC_Os01g10060, LOC_Os01g10070, LOC_Os01g10090, LOC_Os01g10120, LOC_Os01g10150, LOC_Os01g10180, LOC_Os01g10195, LOC_Os01g10240, LOC_Os01g10250, LOC_Os01g10260, LOC_Os01g10270, LOC_Os01g10280, LOC_Os01g10340, LOC_Os01g10350, LOC_Os01g10390, LOC_Os01g10430, LOC_Os01g10460, LOC_Os01g10470, LOC_Os01g10504, LOC_Os01g10530,
LOC_Os01g10560, LOC_Os01g10610, LOC_Os01g10640, LOC_Os01g10650, LOC_Os01g10660, LOC_Os01g10680, LOC_Os01g10700, LOC_Os01g10710, LOC_Os01g10750, LOC_Os01g10760, LOC_Os01g10770, LOC_Os01g10780, LOC_Os01g10790, LOC_Os01g10800, LOC_Os01g10810, LOC_Os01g10820, LOC_Os01g10880, LOC_Os01g10910, LOC_Os01g10920, LOC_Os01g10940, LOC_Os01g10960, LOC_Os01g11010, LOC_Os01g11020, LOC_Os01g11054, LOC_Os01g11110,
LOC_Os01g11190, LOC_Os01g11220, LOC_Os01g11300, LOC_Os01g11340, LOC_Os01g11350, LOC_Os01g11650, LOC_Os01g11690, LOC_Os01g11700, LOC_Os01g11750, LOC_Os01g11760, LOC_Os01g11780, LOC_Os01g11790, LOC_Os01g11850, LOC_Os01g11910, LOC_Os01g11946, LOC_Os01g11980, LOC_Os01g12000, LOC_Os01g12020, LOC_Os01g12120, LOC_Os01g12140, LOC_Os01g12160, LOC_Os01g12220, LOC_Os01g12250, LOC_Os01g12310, LOC_Os01g12390,
LOC_Os01g12440, LOC_Os01g12470, LOC_Os01g12480, LOC_Os01g12490, LOC_Os01g12500, LOC_Os01g12520, LOC_Os01g12530, LOC_Os01g12550, LOC_Os01g12560, LOC_Os01g12610, LOC_Os01g12650, LOC_Os01g12660, LOC_Os01g12670, LOC_Os01g12690, LOC_Os01g12720, LOC_Os01g12740, LOC_Os01g12780, LOC_Os01g12800, LOC_Os01g12890, LOC_Os01g13024, LOC_Os01g13030, LOC_Os01g13050, LOC_Os01g13060, LOC_Os01g13080, LOC_Os01g13100,
LOC_Os01g13150, LOC_Os01g13170, LOC_Os01g13180, LOC_Os01g13190, LOC_Os01g13210, LOC_Os01g13260, LOC_Os01g13270, LOC_Os01g13330, LOC_Os01g13380, LOC_Os01g13390, LOC_Os01g13430, LOC_Os01g13450, LOC_Os01g13460, LOC_Os01g13490, LOC_Os01g13520, LOC_Os01g13540, LOC_Os01g13590, LOC_Os01g13630, LOC_Os01g13650, LOC_Os01g13660, LOC_Os01g13670, LOC_Os01g13690, LOC_Os01g13730, LOC_Os01g13760, LOC_Os01g13770,
LOC_Os01g13780, LOC_Os01g13810, LOC_Os01g13840, LOC_Os01g13880, LOC_Os01g13940, LOC_Os01g13960, LOC_Os01g14000, LOC_Os01g14010, LOC_Os01g14060, LOC_Os01g14070, LOC_Os01g14110, LOC_Os01g14180, LOC_Os01g14190, LOC_Os01g14230, LOC_Os01g14280, LOC_Os01g14310, LOC_Os01g14320, LOC_Os01g14380, LOC_Os01g14390, LOC_Os01g14410, LOC_Os01g14440, LOC_Os01g14514, LOC_Os01g14570, LOC_Os01g14610, LOC_Os01g14750,
LOC_Os01g14760, LOC_Os01g14780, LOC_Os01g14790, LOC_Os01g14840, LOC_Os01g14850, LOC_Os01g14860, LOC_Os01g14880, LOC_Os01g14890, LOC_Os01g14900, LOC_Os01g14932, LOC_Os01g14950, LOC_Os01g14960, LOC_Os01g15000, LOC_Os01g15029, LOC_Os01g15210, LOC_Os01g15260, LOC_Os01g15300, LOC_Os01g15320, LOC_Os01g15330, LOC_Os01g15340, LOC_Os01g15350, LOC_Os01g15380, LOC_Os01g15448, LOC_Os01g15460, LOC_Os01g15480,
LOC_Os01g15490, LOC_Os01g15510, LOC_Os01g15550, LOC_Os01g15610, LOC_Os01g15630, LOC_Os01g15640, LOC_Os01g15660, LOC_Os01g15770, LOC_Os01g15790, LOC_Os01g15800, LOC_Os01g15850, LOC_Os01g15860, LOC_Os01g15880, LOC_Os01g15910, LOC_Os01g15979, LOC_Os01g16000, LOC_Os01g16010, LOC_Os01g16020, LOC_Os01g16030, LOC_Os01g16040, LOC_Os01g16100, LOC_Os01g16110, LOC_Os01g16170, LOC_Os01g16180, LOC_Os01g16190,
LOC_Os01g16200, LOC_Os01g16210, LOC_Os01g16230, LOC_Os01g16280, LOC_Os01g16330, LOC_Os01g16440, LOC_Os01g16460, LOC_Os01g16480, LOC_Os01g16510, LOC_Os01g16520, LOC_Os01g16530, LOC_Os01g16540, LOC_Os01g16610, LOC_Os01g16640, LOC_Os01g16650, LOC_Os01g16714, LOC_Os01g16750, LOC_Os01g16800, LOC_Os01g16840, LOC_Os01g16860, LOC_Os01g16900, LOC_Os01g16920, LOC_Os01g16930, LOC_Os01g16970, LOC_Os01g16980,
LOC_Os01g17000, LOC_Os01g17010, LOC_Os01g17020, LOC_Os01g17040, LOC_Os01g17100, LOC_Os01g17120, LOC_Os01g17150, LOC_Os01g17160, LOC_Os01g17180, LOC_Os01g17190, LOC_Os01g17250, LOC_Os01g17320, LOC_Os01g17360, LOC_Os01g17370, LOC_Os01g17380, LOC_Os01g17390, LOC_Os01g17402, LOC_Os01g17430, LOC_Os01g17450, LOC_Os01g17990, LOC_Os01g18000, LOC_Os01g18010, LOC_Os01g18030, LOC_Os01g18060, LOC_Os01g18070,
LOC_Os01g18160, LOC_Os01g18180, LOC_Os01g18190, LOC_Os01g18230, LOC_Os01g18250, LOC_Os01g18260, LOC_Os01g18270, LOC_Os01g18300, LOC_Os01g18310, LOC_Os01g18340, LOC_Os01g18370, LOC_Os01g18410, LOC_Os01g18420, LOC_Os01g18460, LOC_Os01g18470, LOC_Os01g18530, LOC_Os01g18550, LOC_Os01g18610, LOC_Os01g18700, LOC_Os01g18720, LOC_Os01g18730, LOC_Os01g18790, LOC_Os01g18830, LOC_Os01g18860, LOC_Os01g18880,
LOC_Os01g18940, LOC_Os01g18980, LOC_Os01g19000, LOC_Os01g19010, LOC_Os01g19050, LOC_Os01g19070, LOC_Os01g19080, LOC_Os01g19110, LOC_Os01g19140, LOC_Os01g19160, LOC_Os01g19170, LOC_Os01g19200, LOC_Os01g19230, LOC_Os01g19250, LOC_Os01g19270, LOC_Os01g19400, LOC_Os01g19410, LOC_Os01g19450, LOC_Os01g19470, LOC_Os01g19500, LOC_Os01g19529, LOC_Os01g19548, LOC_Os01g19570, LOC_Os01g19580, LOC_Os01g19590,
LOC_Os01g19620, LOC_Os01g19680, LOC_Os01g19740, LOC_Os01g19780, LOC_Os01g19800, LOC_Os01g19830, LOC_Os01g19840, LOC_Os01g19870, LOC_Os01g20000, LOC_Os01g20030, LOC_Os01g20070, LOC_Os01g20080, LOC_Os01g20120, LOC_Os01g20190, LOC_Os01g20750, LOC_Os01g20770, LOC_Os01g20780, LOC_Os01g20800, LOC_Os01g20810, LOC_Os01g20820, LOC_Os01g20840, LOC_Os01g20850, LOC_Os01g20860, LOC_Os01g20890, LOC_Os01g20894,
LOC_Os01g20920, LOC_Os01g21020, LOC_Os01g21050, LOC_Os01g21060, LOC_Os01g21160, LOC_Os01g21180, LOC_Os01g21200, LOC_Os01g21210, LOC_Os01g21250, LOC_Os01g21260, LOC_Os01g21270, LOC_Os01g21300, LOC_Os01g21320, LOC_Os01g21340, LOC_Os01g21390, LOC_Os01g21450, LOC_Os01g21490, LOC_Os01g21560, LOC_Os01g21585, LOC_Os01g21590, LOC_Os01g21620, LOC_Os01g21650, LOC_Os01g21660, LOC_Os01g21670, LOC_Os01g21680,
LOC_Os01g21690, LOC_Os01g21720, LOC_Os01g21750, LOC_Os01g21820, LOC_Os01g21830, LOC_Os01g21850, LOC_Os01g21920, LOC_Os01g21930, LOC_Os01g21940, LOC_Os01g21990, LOC_Os01g22010, LOC_Os01g22030, LOC_Os01g22050, LOC_Os01g22090, LOC_Os01g22100, LOC_Os01g22150, LOC_Os01g22190, LOC_Os01g22200, LOC_Os01g22209, LOC_Os01g22220, LOC_Os01g22249, LOC_Os01g22309, LOC_Os01g22370, LOC_Os01g22420, LOC_Os01g22450,
LOC_Os01g22510, LOC_Os01g22520, LOC_Os01g22530, LOC_Os01g22560, LOC_Os01g22600, LOC_Os01g22630, LOC_Os01g22640, LOC_Os01g22650, LOC_Os01g22680, LOC_Os01g22720, LOC_Os01g22740, LOC_Os01g22750, LOC_Os01g22794, LOC_Os01g22850, LOC_Os01g22870, LOC_Os01g22954, LOC_Os01g22990, LOC_Os01g23000, LOC_Os01g23144, LOC_Os01g23230, LOC_Os01g23290, LOC_Os01g23380, LOC_Os01g23390, LOC_Os01g23460, LOC_Os01g23500,
LOC_Os01g23520, LOC_Os01g23600, LOC_Os01g23610, LOC_Os01g23660, LOC_Os01g23690, LOC_Os01g23750, LOC_Os01g23760, LOC_Os01g23770, LOC_Os01g23780, LOC_Os01g23790, LOC_Os01g23840, LOC_Os01g23850, LOC_Os01g23900, LOC_Os01g23930, LOC_Os01g23940, LOC_Os01g23970, LOC_Os01g24020, LOC_Os01g24070, LOC_Os01g24110, LOC_Os01g24120, LOC_Os01g24190, LOC_Os01g24210, LOC_Os01g24240, LOC_Os01g24270, LOC_Os01g24350,
LOC_Os01g24450, LOC_Os01g24470, LOC_Os01g24520, LOC_Os01g24530, LOC_Os01g24540, LOC_Os01g24590, LOC_Os01g24620, LOC_Os01g24630, LOC_Os01g24720, LOC_Os01g24750, LOC_Os01g24760, LOC_Os01g24764, LOC_Os01g24770, LOC_Os01g24790, LOC_Os01g24820, LOC_Os01g24930, LOC_Os01g24940, LOC_Os01g24950, LOC_Os01g25090, LOC_Os01g25110, LOC_Os01g25120, LOC_Os01g25130, LOC_Os01g25210, LOC_Os01g25220, LOC_Os01g25240,
LOC_Os01g25260, LOC_Os01g25270, LOC_Os01g25290, LOC_Os01g25360, LOC_Os01g25460, LOC_Os01g25500, LOC_Os01g25560, LOC_Os01g25580, LOC_Os01g25610, LOC_Os01g25650, LOC_Os01g25700, LOC_Os01g25730, LOC_Os01g25770, LOC_Os01g25839, LOC_Os01g25890, LOC_Os01g25910, LOC_Os01g25920, LOC_Os01g25990, LOC_Os01g26000, LOC_Os01g26020, LOC_Os01g26060, LOC_Os01g26070, LOC_Os01g26090, LOC_Os01g26100, LOC_Os01g26130,
LOC_Os01g26150, LOC_Os01g26160, LOC_Os01g26280, LOC_Os01g26290, LOC_Os01g26370, LOC_Os01g26400, LOC_Os01g26410, LOC_Os01g26940, LOC_Os01g26980, LOC_Os01g26990, LOC_Os01g27020, LOC_Os01g27030, LOC_Os01g27100, LOC_Os01g27180, LOC_Os01g27190, LOC_Os01g27260, LOC_Os01g27510, LOC_Os01g27520, LOC_Os01g27570, LOC_Os01g27600, LOC_Os01g27710, LOC_Os01g27730, LOC_Os01g27800, LOC_Os01g27820, LOC_Os01g27850,
LOC_Os01g28000, LOC_Os01g28040, LOC_Os01g28070, LOC_Os01g28160, LOC_Os01g28184, LOC_Os01g28280, LOC_Os01g28290, LOC_Os01g28350, LOC_Os01g28370, LOC_Os01g28410, LOC_Os01g28420, LOC_Os01g28440, LOC_Os01g28490, LOC_Os01g28540, LOC_Os01g28590, LOC_Os01g28630, LOC_Os01g28680, LOC_Os01g28730, LOC_Os01g28750, LOC_Os01g28780, LOC_Os01g28790, LOC_Os01g28810, LOC_Os01g28840, LOC_Os01g28870, LOC_Os01g28882,
LOC_Os01g28920, LOC_Os01g28930, LOC_Os01g28970, LOC_Os01g28980, LOC_Os01g28989, LOC_Os01g29030, LOC_Os01g29040, LOC_Os01g29120, LOC_Os01g29180, LOC_Os01g29230, LOC_Os01g29250, LOC_Os01g29290, LOC_Os01g29370, LOC_Os01g29409, LOC_Os01g29469, LOC_Os01g29507, LOC_Os01g29580, LOC_Os01g29600, LOC_Os01g29710, LOC_Os01g29740, LOC_Os01g29790, LOC_Os01g29820, LOC_Os01g29860, LOC_Os01g29870, LOC_Os01g29900,
LOC_Os01g30956, LOC_Os01g31124, LOC_Os01g31190, LOC_Os01g31230, LOC_Os01g31450, LOC_Os01g31560, LOC_Os01g31580, LOC_Os01g31590, LOC_Os01g31629, LOC_Os01g31650, LOC_Os01g31660, LOC_Os01g31670, LOC_Os01g31690, LOC_Os01g31770, LOC_Os01g31790, LOC_Os01g31830, LOC_Os01g31890, LOC_Os01g31930, LOC_Os01g31950, LOC_Os01g32000, LOC_Os01g32100, LOC_Os01g32110, LOC_Os01g32140, LOC_Os01g32150, LOC_Os01g32184,
LOC_Os01g32310, LOC_Os01g32330, LOC_Os01g32450, LOC_Os01g32470, LOC_Os01g32510, LOC_Os01g32530, LOC_Os01g32560, LOC_Os01g32574, LOC_Os01g32660, LOC_Os01g32770, LOC_Os01g32800, LOC_Os01g32810, LOC_Os01g32830, LOC_Os01g32864, LOC_Os01g32870, LOC_Os01g32890, LOC_Os01g32964, LOC_Os01g32980, LOC_Os01g32990, LOC_Os01g33000, LOC_Os01g33030, LOC_Os01g33050, LOC_Os01g33060, LOC_Os01g33080, LOC_Os01g33090,
LOC_Os01g33142, LOC_Os01g33220, LOC_Os01g33390, LOC_Os01g33400, LOC_Os01g33450, LOC_Os01g33470, LOC_Os01g33500, LOC_Os01g33615, LOC_Os01g33630, LOC_Os01g33710, LOC_Os01g33770, LOC_Os01g33784, LOC_Os01g33830, LOC_Os01g33900, LOC_Os01g33920, LOC_Os01g33930, LOC_Os01g33940, LOC_Os01g33980, LOC_Os01g34030, LOC_Os01g34040, LOC_Os01g34090, LOC_Os01g34100, LOC_Os01g34110, LOC_Os01g34120, LOC_Os01g34130,
LOC_Os01g34180, LOC_Os01g34230, LOC_Os01g34260, LOC_Os01g34270, LOC_Os01g34300, LOC_Os01g34310, LOC_Os01g34350, LOC_Os01g34374, LOC_Os01g34460, LOC_Os01g34470, LOC_Os01g34480, LOC_Os01g34500, LOC_Os01g34560, LOC_Os01g34590, LOC_Os01g34614, LOC_Os01g34680, LOC_Os01g34690, LOC_Os01g34740, LOC_Os01g34860, LOC_Os01g34900, LOC_Os01g34920, LOC_Os01g34950, LOC_Os01g34990, LOC_Os01g35030, LOC_Os01g35050,
LOC_Os01g35149, LOC_Os01g35254, LOC_Os01g35270, LOC_Os01g35310, LOC_Os01g35330, LOC_Os01g35410, LOC_Os01g35530, LOC_Os01g35580, LOC_Os01g35590, LOC_Os01g35660, LOC_Os01g35760, LOC_Os01g35789, LOC_Os01g35830, LOC_Os01g35860, LOC_Os01g35890, LOC_Os01g35950, LOC_Os01g35980, LOC_Os01g36030, LOC_Os01g36060, LOC_Os01g36100, LOC_Os01g36110, LOC_Os01g36120, LOC_Os01g36140, LOC_Os01g36200, LOC_Os01g36220,
LOC_Os01g36250, LOC_Os01g36260, LOC_Os01g36270, LOC_Os01g36280, LOC_Os01g36390, LOC_Os01g36400, LOC_Os01g36460, LOC_Os01g36470, LOC_Os01g36500, LOC_Os01g36510, LOC_Os01g36520, LOC_Os01g36530, LOC_Os01g36540, LOC_Os01g36550, LOC_Os01g36600, LOC_Os01g36610, LOC_Os01g36690, LOC_Os01g36766, LOC_Os01g36772, LOC_Os01g36790, LOC_Os01g36820, LOC_Os01g36840, LOC_Os01g37100, LOC_Os01g37110, LOC_Os01g37160,
LOC_Os01g37180, LOC_Os01g37220, LOC_Os01g37230, LOC_Os01g37370, LOC_Os01g37510, LOC_Os01g37520, LOC_Os01g37540, LOC_Os01g37550, LOC_Os01g37610, LOC_Os01g37710, LOC_Os01g37770, LOC_Os01g37780, LOC_Os01g37790, LOC_Os01g37800, LOC_Os01g37820, LOC_Os01g37825, LOC_Os01g37837, LOC_Os01g37870, LOC_Os01g37880, LOC_Os01g37890, LOC_Os01g37900, LOC_Os01g37940, LOC_Os01g37950, LOC_Os01g37980, LOC_Os01g38100,
LOC_Os01g38180, LOC_Os01g38290, LOC_Os01g38320, LOC_Os01g38430, LOC_Os01g38440, LOC_Os01g38460, LOC_Os01g38530, LOC_Os01g38550, LOC_Os01g38560, LOC_Os01g38600, LOC_Os01g38640, LOC_Os01g38660, LOC_Os01g38740, LOC_Os01g38800, LOC_Os01g38810, LOC_Os01g38840, LOC_Os01g38850, LOC_Os01g38910, LOC_Os01g38970, LOC_Os01g38990, LOC_Os01g39020, LOC_Os01g39030, LOC_Os01g39040, LOC_Os01g39090, LOC_Os01g39136,
LOC_Os01g39150, LOC_Os01g39170, LOC_Os01g39180, LOC_Os01g39210, LOC_Os01g39230, LOC_Os01g39250, LOC_Os01g39280, LOC_Os01g39290, LOC_Os01g39310, LOC_Os01g39330, LOC_Os01g39360, LOC_Os01g39370, LOC_Os01g39380, LOC_Os01g39420, LOC_Os01g39464, LOC_Os01g39510, LOC_Os01g39540, LOC_Os01g39590, LOC_Os01g39670, LOC_Os01g39700, LOC_Os01g39710, LOC_Os01g39730, LOC_Os01g39760, LOC_Os01g39780, LOC_Os01g39810,
LOC_Os01g39840, LOC_Os01g39910, LOC_Os01g39960, LOC_Os01g39970, LOC_Os01g40000, LOC_Os01g40030, LOC_Os01g40050, LOC_Os01g40070, LOC_Os01g40094, LOC_Os01g40170, LOC_Os01g40180, LOC_Os01g40250, LOC_Os01g40280, LOC_Os01g40350, LOC_Os01g40420, LOC_Os01g40470, LOC_Os01g40560, LOC_Os01g40590, LOC_Os01g40610, LOC_Os01g40620, LOC_Os01g40630, LOC_Os01g40640, LOC_Os01g40650, LOC_Os01g40670, LOC_Os01g40690,
LOC_Os01g40720, LOC_Os01g40820, LOC_Os01g40830, LOC_Os01g40840, LOC_Os01g40910, LOC_Os01g40940, LOC_Os01g40950, LOC_Os01g40960, LOC_Os01g40980, LOC_Os01g40990, LOC_Os01g41010, LOC_Os01g41030, LOC_Os01g41040, LOC_Os01g41060, LOC_Os01g41110, LOC_Os01g41120, LOC_Os01g41210, LOC_Os01g41220, LOC_Os01g41250, LOC_Os01g41280, LOC_Os01g41320, LOC_Os01g41370, LOC_Os01g41390, LOC_Os01g41450, LOC_Os01g41480,
LOC_Os01g41530, LOC_Os01g41550, LOC_Os01g41600, LOC_Os01g41610, LOC_Os01g41620, LOC_Os01g41630, LOC_Os01g41690, LOC_Os01g41700, LOC_Os01g41740, LOC_Os01g41780, LOC_Os01g41790, LOC_Os01g41810, LOC_Os01g41850, LOC_Os01g41870, LOC_Os01g41970, LOC_Os01g42010, LOC_Os01g42020, LOC_Os01g42024, LOC_Os01g42040, LOC_Os01g42080, LOC_Os01g42110, LOC_Os01g42120, LOC_Os01g42130, LOC_Os01g42140, LOC_Os01g42210,
LOC_Os01g42234, LOC_Os01g42280, LOC_Os01g42320, LOC_Os01g42380, LOC_Os01g42410, LOC_Os01g42440, LOC_Os01g42460, LOC_Os01g42540, LOC_Os01g42580, LOC_Os01g42620, LOC_Os01g42630, LOC_Os01g42640, LOC_Os01g42650, LOC_Os01g42690, LOC_Os01g42700, LOC_Os01g42710, LOC_Os01g42730, LOC_Os01g42740, LOC_Os01g42770, LOC_Os01g42820, LOC_Os01g42830, LOC_Os01g42840, LOC_Os01g42880, LOC_Os01g42909, LOC_Os01g42934,
LOC_Os01g42950, LOC_Os01g42960, LOC_Os01g42990, LOC_Os01g43010, LOC_Os01g43020, LOC_Os01g43030, LOC_Os01g43040, LOC_Os01g43060, LOC_Os01g43100, LOC_Os01g43120, LOC_Os01g43140, LOC_Os01g43150, LOC_Os01g43160, LOC_Os01g43170, LOC_Os01g43220, LOC_Os01g43270, LOC_Os01g43274, LOC_Os01g43300, LOC_Os01g43310, LOC_Os01g43330, LOC_Os01g43400, LOC_Os01g43500, LOC_Os01g43530, LOC_Os01g43560, LOC_Os01g43570,
LOC_Os01g43580, LOC_Os01g43600, LOC_Os01g43610, LOC_Os01g43670, LOC_Os01g43790, LOC_Os01g43800, LOC_Os01g43820, LOC_Os01g43830, LOC_Os01g43851, LOC_Os01g43870, LOC_Os01g43880, LOC_Os01g43890, LOC_Os01g43910, LOC_Os01g44000, LOC_Os01g44050, LOC_Os01g44110, LOC_Os01g44160, LOC_Os01g44170, LOC_Os01g44180, LOC_Os01g44220, LOC_Os01g44230, LOC_Os01g44240, LOC_Os01g44310, LOC_Os01g44394, LOC_Os01g44940,
LOC_Os01g45000, LOC_Os01g45040, LOC_Os01g45050, LOC_Os01g45060, LOC_Os01g45080, LOC_Os01g45090, LOC_Os01g45120, LOC_Os01g45150, LOC_Os01g45350, LOC_Os01g45380, LOC_Os01g45390, LOC_Os01g45439, LOC_Os01g45510, LOC_Os01g45530, LOC_Os01g45540, LOC_Os01g45580, LOC_Os01g45590, LOC_Os01g45670, LOC_Os01g45690, LOC_Os01g45770, LOC_Os01g45780, LOC_Os01g45790, LOC_Os01g45800, LOC_Os01g45810, LOC_Os01g45820,
LOC_Os01g45850, LOC_Os01g45860, LOC_Os01g45910, LOC_Os01g45914, LOC_Os01g45920, LOC_Os01g46020, LOC_Os01g46070, LOC_Os01g46080, LOC_Os01g46090, LOC_Os01g46210, LOC_Os01g46280, LOC_Os01g46330, LOC_Os01g46380, LOC_Os01g46420, LOC_Os01g46510, LOC_Os01g46554, LOC_Os01g46580, LOC_Os01g46590, LOC_Os01g46610, LOC_Os01g46640, LOC_Os01g46680, LOC_Os01g46700, LOC_Os01g46710, LOC_Os01g46720, LOC_Os01g46740,
LOC_Os01g46770, LOC_Os01g46780, LOC_Os01g46790, LOC_Os01g46830, LOC_Os01g46870, LOC_Os01g46926, LOC_Os01g46932, LOC_Os01g47020, LOC_Os01g47030, LOC_Os01g47080, LOC_Os01g47090, LOC_Os01g47100, LOC_Os01g47110, LOC_Os01g47160, LOC_Os01g47210, LOC_Os01g47230, LOC_Os01g47270, LOC_Os01g47300, LOC_Os01g47310, LOC_Os01g47340, LOC_Os01g47400, LOC_Os01g47430, LOC_Os01g47450, LOC_Os01g47470, LOC_Os01g47500,
LOC_Os01g47550, LOC_Os01g47600, LOC_Os01g47620, LOC_Os01g47630, LOC_Os01g47650, LOC_Os01g47660, LOC_Os01g47720, LOC_Os01g47740, LOC_Os01g47810, LOC_Os01g47900, LOC_Os01g47910, LOC_Os01g47950, LOC_Os01g47970, LOC_Os01g48060, LOC_Os01g48070, LOC_Os01g48130, LOC_Os01g48140, LOC_Os01g48150, LOC_Os01g48160, LOC_Os01g48170, LOC_Os01g48190, LOC_Os01g48210, LOC_Os01g48220, LOC_Os01g48280, LOC_Os01g48290,
LOC_Os01g48310, LOC_Os01g48339, LOC_Os01g48390, LOC_Os01g48420, LOC_Os01g48444, LOC_Os01g48470, LOC_Os01g48480, LOC_Os01g48490, LOC_Os01g48500, LOC_Os01g48530, LOC_Os01g48570, LOC_Os01g48590, LOC_Os01g48620, LOC_Os01g48640, LOC_Os01g48660, LOC_Os01g48780, LOC_Os01g48810, LOC_Os01g48830, LOC_Os01g48980, LOC_Os01g48990, LOC_Os01g49000, LOC_Os01g49010, LOC_Os01g49060, LOC_Os01g49070, LOC_Os01g49110,
LOC_Os01g49150, LOC_Os01g49154, LOC_Os01g49190, LOC_Os01g49210, LOC_Os01g49330, LOC_Os01g49340, LOC_Os01g49350, LOC_Os01g49360, LOC_Os01g49410, LOC_Os01g49460, LOC_Os01g49480, LOC_Os01g49500, LOC_Os01g49510, LOC_Os01g49550, LOC_Os01g49570, LOC_Os01g49580, LOC_Os01g49690, LOC_Os01g49710, LOC_Os01g49720, LOC_Os01g49760, LOC_Os01g49770, LOC_Os01g49780, LOC_Os01g49810, LOC_Os01g49830, LOC_Os01g49880,
LOC_Os01g49890, LOC_Os01g49970, LOC_Os01g50000, LOC_Os01g50020, LOC_Os01g50030, LOC_Os01g50032, LOC_Os01g50070, LOC_Os01g50090, LOC_Os01g50140, LOC_Os01g50180, LOC_Os01g50190, LOC_Os01g50220, LOC_Os01g50230, LOC_Os01g50240, LOC_Os01g50280, LOC_Os01g50360, LOC_Os01g50370, LOC_Os01g50450, LOC_Os01g50470, LOC_Os01g50610, LOC_Os01g50616, LOC_Os01g50650, LOC_Os01g50660, LOC_Os01g50700, LOC_Os01g50720,
LOC_Os01g50740, LOC_Os01g50750, LOC_Os01g50760, LOC_Os01g50820, LOC_Os01g50840, LOC_Os01g50880, LOC_Os01g50890, LOC_Os01g50930, LOC_Os01g50934, LOC_Os01g50960, LOC_Os01g50970, LOC_Os01g51000, LOC_Os01g51010, LOC_Os01g51060, LOC_Os01g51090, LOC_Os01g51120, LOC_Os01g51154, LOC_Os01g51170, LOC_Os01g51200, LOC_Os01g51210, LOC_Os01g51310, LOC_Os01g51390, LOC_Os01g51410, LOC_Os01g51470, LOC_Os01g51480,
LOC_Os01g51590, LOC_Os01g51634, LOC_Os01g51650, LOC_Os01g51700, LOC_Os01g51730, LOC_Os01g51735, LOC_Os01g51770, LOC_Os01g51810, LOC_Os01g51860, LOC_Os01g51880, LOC_Os01g51890, LOC_Os01g51930, LOC_Os01g51960, LOC_Os01g52050, LOC_Os01g52090, LOC_Os01g52150, LOC_Os01g52190, LOC_Os01g52214, LOC_Os01g52400, LOC_Os01g52420, LOC_Os01g52470, LOC_Os01g52500, LOC_Os01g52570, LOC_Os01g52590, LOC_Os01g52630,
LOC_Os01g52650, LOC_Os01g52670, LOC_Os01g52680, LOC_Os01g52720, LOC_Os01g52760, LOC_Os01g52780, LOC_Os01g52810, LOC_Os01g52820, LOC_Os01g52851, LOC_Os01g52940, LOC_Os01g52980, LOC_Os01g53000, LOC_Os01g53030, LOC_Os01g53070, LOC_Os01g53140, LOC_Os01g53180, LOC_Os01g53190, LOC_Os01g53230, LOC_Os01g53340, LOC_Os01g53360, LOC_Os01g53440, LOC_Os01g53480, LOC_Os01g53500, LOC_Os01g53560, LOC_Os01g53600,
LOC_Os01g53610, LOC_Os01g53630, LOC_Os01g53680, LOC_Os01g53700, LOC_Os01g53710, LOC_Os01g53760, LOC_Os01g53800, LOC_Os01g53820, LOC_Os01g53840, LOC_Os01g53860, LOC_Os01g53870, LOC_Os01g53930, LOC_Os01g53950, LOC_Os01g53970, LOC_Os01g54020, LOC_Os01g54030, LOC_Os01g54040, LOC_Os01g54060, LOC_Os01g54080, LOC_Os01g54119, LOC_Os01g54190, LOC_Os01g54210, LOC_Os01g54290, LOC_Os01g54300, LOC_Os01g54320,
LOC_Os01g54360, LOC_Os01g54370, LOC_Os01g54390, LOC_Os01g54400, LOC_Os01g54410, LOC_Os01g54424, LOC_Os01g54510, LOC_Os01g54515, LOC_Os01g54540, LOC_Os01g54560, LOC_Os01g54600, LOC_Os01g54610, LOC_Os01g54620, LOC_Os01g54630, LOC_Os01g54640, LOC_Os01g54670, LOC_Os01g54680, LOC_Os01g54690, LOC_Os01g54714, LOC_Os01g54740, LOC_Os01g54750, LOC_Os01g54784, LOC_Os01g54800, LOC_Os01g54850, LOC_Os01g54860

Regulon: LOC_Os05g03020 targets
